Formation of the ternary complex, and subsequently, the 43S complex

Organism: Rattus norvegicus
Source: Reactome R-RNO-72695

Inferred computationally, by protein orthology, from the curated human pathway; names of forms and residue numbers follow that pathway's proteins.

Part of: Cap-dependent Translation Initiation

References, PMID: 592399, 641056, 429297, 1104615

Steps in order:

1. De novo formation of eIF2:GTP
EIF2S1:EIF2S2:EIF2S3 + GTP -> eIF2:GTP
Location: cytosol
Where:
  EIF2S1:EIF2S2:EIF2S3 = complex of Q6P685, EIF2S1, EIF2S3
  eIF2:GTP = complex of EIF2S1:EIF2S2:EIF2S3, GTP
References, PMID: 1104615
Followed by: step 2

2. Met-tRNAi binds to eIF2:GTP to form the ternary complex
Met-tRNAi + eIF2:GTP -> ternary complex
Location: cytosol
Activators (+): GTP
Where:
  ternary complex = complex of Met-tRNAi, eIF2:GTP
References, PMID: 1104615
Follows, from another pathway: eIF2 activation (in Recycling of eIF2:GDP)
Followed by: step 3

3. Formation of the 43S pre-initiation complex
40S:eIF3:eIF1A + ternary complex -> 43S complex
Location: cytosol
Where:
  40S:eIF3:eIF1A = complex of EIF1AX, eIF3 subunits complex, 40S ribosomal complex
  eIF3 subunits complex = complex of EIF3J, EIF3B, EIF3C, EIF3G, EIF3K, EIF3F, EIF3I, EIF3L, EIF3E, EIF3M, EIF3H, EIF3D, EIF3A
  40S ribosomal complex = complex of RPS19, RPS25, RPS29, RPS9, RPS16, RPSA, A0A8I5ZX29, RPS28, Uba52(77-156), RPS6, RPS14, Homologues of RPS7, Homologues of RPS26, RPS15A, RPS23, RPS4X,RPS4Y1,RPS4Y2, RPS27,RPS27L, RPS24, FAU, RPS2(1-293), Ghost homologue of 18S rRNA, RPS17, RPS18, RPS10, RPS3, RPS21, RPS20, RPS8, RPS11, RPS13, RPS5, RPS3A, RPS15
  Homologues of RPS7 = any of RPS7 (Rps7-ps23), RPS7
  Homologues of RPS26 = any of RPS26 (Rps26l6), RPS26
  RPS4X,RPS4Y1,RPS4Y2 = any of RPS4X, Homologues of RPS4Y1
  Homologues of RPS4Y1 = any of Rps4x-ps13, Rps4x
  RPS27,RPS27L = any of RPS27, RPS27L
  43S complex = complex of EIF1AX, eIF3 subunits complex, ternary complex, 40S ribosomal complex
References, PMID: 592399, 641056, 429297

Members (53): A0A8I5ZX29, Eif1ax, Eif2s1, Eif2s3, Eif3a, Eif3b, Eif3c, Eif3d, Eif3e, Eif3f, Eif3g, Eif3h, Eif3i, Eif3j, Eif3k, Eif3l, Eif3m, Fau, Q6P685, Rps10, Rps11, Rps13, Rps14, Rps15, Rps15a, Rps16, Rps17, Rps18, Rps19, Rps2, Rps20, Rps21, Rps23, Rps24, Rps25, Rps26, Rps26l6, Rps27, Rps27l, Rps28, Rps29, Rps3, Rps3a, Rps4x, Rps4x-ps13, Rps5, Rps6, Rps7, Rps7-ps23, Rps8, Rps9, Rpsa, Uba52